# Amino acid metabolism > biosynthesis > aspartate family > aspartate-derived amino acids > lysine > diaminopimelate decarboxylase

Organism: Allium sativum
Source: MapMan bin assignment (PLAZA 5.0)

Genes assigned to this bin (2):
- Asa5G03852
- Asa7G03706

Identifier: 4.1.2.2.3.5
Parent bin: Amino acid metabolism > biosynthesis > aspartate family > aspartate-derived amino acids > lysine
